One subsystem of EMBL GEMs Eudoraea adriatica DSM 19308, a genome-scale metabolic model of Eudoraea adriatica DSM 19308: 12 reactions and 5 genes.
The model file names no subsystems; reactions are grouped by the subsystem or pathway that their identifiers have in BiGG, VMH, KEGG or MetaCyc, so a group may be only a fragment of its pathway.

- H2O + Two linked disacharide pentapeptide and tripeptide murein units (uncrosslinked, middle of chain) → D-Alanine + Two linked disacharide tetrapeptide and tripeptide murein units (uncrosslinked, middle of chain) in the periplasm. Murein D,D-carboxypeptidase (murein5p3p) (periplasm) (EC 3.4.16.4), encoded by WP_019668660.1.
- H2O + Two linked disacharide tetrapeptide and tripeptide murein units (uncrosslinked, middle of chain) → D-Alanine + Two linked disacharide tripeptide murein units (uncrosslinked, middle of chain) in the periplasm. Murein L,D-carboxypeptidase (murein4p3p) (periplasm) (EC 3.4.17.13), no gene assigned.
- 2 Undecaprenyl-diphospho-N-acetylmuramoyl-(N-acetylglucosamine)-L-ala-D-glu-meso-2,6-diaminopimeloyl-D-ala-D-ala [cytosol] → 2 H+ [cytosol] + 2 Undecaprenyl diphosphate [cytosol] + Two linked disacharide pentapeptide murein units (uncrosslinked, middle of chain) [periplasm]. Murein polymerizing transglycosylase, encoded by WP_019670412.1 or WP_019670950.1 or WP_026348618.1.
- Two linked disacharide pentapeptide murein units (uncrosslinked, middle of chain) → D-Alanine + Two disacharide linked murein units, pentapeptide crosslinked tetrapeptide (A2pm->D-ala) (middle of chain) in the periplasm. Murein crosslinking transpeptidase 1A:(A2pm->D-ala) (periplasm), encoded by WP_019668922.1 or WP_019670412.1.
- H2O + Two disacharide linked murein units, pentapeptide crosslinked tetrapeptide (A2pm->D-ala) (middle of chain) → D-Alanine + Two disacharide linked murein units, tetrapeptide corsslinked tetrapeptide (A2pm->D-ala) (middle of chain) in the periplasm. Murein D,D-carboxypeptidase (murein5px4p) (periplasm) (EC 3.4.16.4), encoded by WP_019668660.1.
- Two linked disacharide pentapeptide murein units (uncrosslinked, middle of chain) → D-Alanyl-D-alanine + Two disacharide linked murein units, pentapeptide corsslinked tripeptide (A2pm->A2pm) (middle of chain) in the periplasm. Murein crosslinking transpeptidase 1B:(A2pm->A2pm) (periplasm), encoded by WP_019668922.1 or WP_019670412.1.
- H2O + Two linked disacharide pentapeptide murein units (uncrosslinked, middle of chain) → D-Alanine + Two linked disacharide pentapeptide and tetrapeptide murein units (uncrosslinked, middle of chain) in the periplasm. Murein D,D-carboxypeptidase (murein5p5p) (periplasm) (EC 3.4.16.4), encoded by WP_019668660.1.
- H2O + Two linked disacharide pentapeptide and tetrapeptide murein units (uncrosslinked, middle of chain) → D-Alanine + Two linked disacharide tetrapeptide murein units (uncrosslinked, middle of chain) in the periplasm. Murein D,D-carboxypeptidase (murein5p4p) (periplasm) (EC 3.4.16.4), encoded by WP_019668660.1.
- H2O + Two linked disacharide tetrapeptide murein units (uncrosslinked, middle of chain) → D-Alanine + Two linked disacharide tetrapeptide and tripeptide murein units (uncrosslinked, middle of chain) in the periplasm. Murein L,D-carboxypeptidase (murein4p4p) (periplasm) (EC 3.4.17.13), no gene assigned.
- Undecaprenyl-diphospho-N-acetylmuramoyl-(N-acetylglucosamine)-L-ala-D-glu-meso-2,6-diaminopimeloyl-D-ala-D-ala [cytosol] + Two linked disacharide pentapeptide murein units (uncrosslinked, middle of chain) [periplasm] → H+ [cytosol] + Undecaprenyl diphosphate [cytosol] + Three linked disacharide pentapeptide murein units (uncrosslinked, middle of chain) [periplasm]. Murein polymerizing transglycosylase 2 (three linked units), encoded by WP_019670412.1.
- Three linked disacharide pentapeptide murein units (uncrosslinked, middle of chain) → 2 D-Alanine + Three disacharide linked murein units (pentapeptide crosslinked tetrapeptide (A2pm->D-ala) tetrapeptide corsslinked tetrapeptide (A2pm->D-ala)) (middle of chain) in the periplasm. Murein crosslinking transpeptidase 1A:(A2pm->D-ala) (periplasm), encoded by WP_019668922.1 or WP_019670412.1.
- H2O + Three disacharide linked murein units (pentapeptide crosslinked tetrapeptide (A2pm->D-ala) tetrapeptide corsslinked tetrapeptide (A2pm->D-ala)) (middle of chain) → D-Alanine + Three disacharide linked murein units (tetrapeptide crosslinked tetrapeptide (A2pm->D-ala) & tetrapeptide corsslinked tetrapeptide (A2pm->D-ala)) (middle of chain) in the periplasm. Murein D,D-carboxypeptidase (murein5px4px4p) (periplasm) (EC 3.4.16.4), encoded by WP_019668660.1.

Subsystem: Murein Biosynthesis